Organism: Aspergillus flavus NRRL3357. Proteins placed by automatic annotation (unreviewed entries).

Sub-pathway: dimethylallyl diphosphate from isopentenyl diphosphate
Step 1 of 1: isopentenyl-diphosphate Delta-isomerase (EC 5.3.3.2). Genes: F9C07_4544 (A0A7U2MKS6), F9C07_2230536 (A0A7U2MKZ5)
  isopentenyl diphosphate = dimethylallyl diphosphate [RHEA:23284]

Pathway: dimethylallyl diphosphate biosynthesis (isoprenoid biosynthesis) in Aspergillus flavus NRRL3357.
